Organism: Phalaenopsis equestris
Source: PlantRegMap

Genes with the motif in their promoter (952):
PEQU_26180, PEQU_03876, PEQU_33213, PEQU_07576, PEQU_10358, PEQU_08297, PEQU_07590, PEQU_01645, PEQU_33305, PEQU_26724, PEQU_13123, PEQU_27014, PEQU_38738, PEQU_40297, PEQU_07558, PEQU_12144, PEQU_22408, PEQU_15024, PEQU_25912, PEQU_11968, PEQU_08021, PEQU_01321, PEQU_19744, PEQU_14041, PEQU_26226,
PEQU_29345, PEQU_04305, PEQU_07229, PEQU_08433, PEQU_02502, PEQU_20823, PEQU_31553, PEQU_09140, PEQU_17265, PEQU_35169, PEQU_11137, PEQU_38852, PEQU_38731, PEQU_18417, PEQU_14084, PEQU_21710, PEQU_29715, PEQU_24762, PEQU_14117, PEQU_00708, PEQU_27246, PEQU_12657, PEQU_19842, PEQU_23617, PEQU_16284,
PEQU_12786, PEQU_18503, PEQU_22309, PEQU_40036, PEQU_10760, PEQU_25641, PEQU_05248, PEQU_02992, PEQU_02680, PEQU_10594, PEQU_34411, PEQU_29321, PEQU_20092, PEQU_07241, PEQU_07729, PEQU_36991, PEQU_27927, PEQU_02282, PEQU_37466, PEQU_08195, PEQU_05085, PEQU_26424, PEQU_33765, PEQU_36096, PEQU_40592,
PEQU_27495, PEQU_20672, PEQU_18553, PEQU_05191, PEQU_09931, PEQU_21468, PEQU_31975, PEQU_14213, PEQU_03024, PEQU_28080, PEQU_20402, PEQU_19623, PEQU_40331, PEQU_05798, PEQU_15161, PEQU_39347, PEQU_12956, PEQU_02408, PEQU_13056, PEQU_33225, PEQU_03056, PEQU_24637, PEQU_22370, PEQU_30205, PEQU_17414,
PEQU_26433, PEQU_29277, PEQU_37377, PEQU_16123, PEQU_01401, PEQU_24730, PEQU_06593, PEQU_30437, PEQU_17592, PEQU_36646, PEQU_36234, PEQU_17226, PEQU_26038, PEQU_06763, PEQU_28075, PEQU_29644, PEQU_30091, PEQU_21382, PEQU_16088, PEQU_40511, PEQU_07483, PEQU_21713, PEQU_26876, PEQU_23665, PEQU_33822,
PEQU_26165, PEQU_11230, PEQU_05369, PEQU_08739, PEQU_37652, PEQU_33212, PEQU_37737, PEQU_24991, PEQU_19466, PEQU_23340, PEQU_29270, PEQU_34596, PEQU_23265, PEQU_31719, PEQU_19970, PEQU_10426, PEQU_16432, PEQU_36029, PEQU_23367, PEQU_19940, PEQU_03886, PEQU_18751, PEQU_24335, PEQU_05394, PEQU_15367,
PEQU_38975, PEQU_08858, PEQU_25803, PEQU_07209, PEQU_30932, PEQU_24831, PEQU_16819, PEQU_10753, PEQU_14298, PEQU_14284, PEQU_14974, PEQU_00466, PEQU_22003, PEQU_12287, PEQU_30371, PEQU_17817, PEQU_09398, PEQU_07475, PEQU_13187, PEQU_07486, PEQU_08308, PEQU_39671, PEQU_36588, PEQU_37460, PEQU_37581,
PEQU_34327, PEQU_06380, PEQU_07836, PEQU_11479, PEQU_18975, PEQU_23169, PEQU_03690, PEQU_23144, PEQU_39338, PEQU_30984, PEQU_09993, PEQU_18433, PEQU_13446, PEQU_39399, PEQU_20725, PEQU_05471, PEQU_14782, PEQU_06873, PEQU_19259, PEQU_25480, PEQU_08146, PEQU_27833, PEQU_23533, PEQU_35950, PEQU_36315,
PEQU_33894, PEQU_21934, PEQU_14407, PEQU_04223, PEQU_18294, PEQU_07059, PEQU_19529, PEQU_30856, PEQU_11227, PEQU_23675, PEQU_08561, PEQU_05108, PEQU_32776, PEQU_14210, PEQU_30658, PEQU_03380, PEQU_15739, PEQU_32425, PEQU_06161, PEQU_11085, PEQU_38542, PEQU_36236, PEQU_17212, PEQU_11492, PEQU_09158,
PEQU_06941, PEQU_11059, PEQU_22537, PEQU_13813, PEQU_34924, PEQU_00773, PEQU_02812, PEQU_40259, PEQU_13113, PEQU_22742, PEQU_21311, PEQU_04298, PEQU_25468, PEQU_12617, PEQU_04443, PEQU_34606, PEQU_40701, PEQU_15395, PEQU_07220, PEQU_33855, PEQU_30911, PEQU_12062, PEQU_02817, PEQU_08275, PEQU_18845,
PEQU_06312, PEQU_10748, PEQU_15009, PEQU_22626, PEQU_21648, PEQU_16032, PEQU_36108, PEQU_04359, PEQU_11961, PEQU_06786, PEQU_38504, PEQU_04966, PEQU_29815, PEQU_34615, PEQU_16554, PEQU_10961, PEQU_07539, PEQU_08204, PEQU_16381, PEQU_33271, PEQU_41927, PEQU_17822, PEQU_17914, PEQU_15555, PEQU_23608,
PEQU_32956, PEQU_26144, PEQU_15144, PEQU_37056, PEQU_42235, PEQU_09728, PEQU_08055, PEQU_37821, PEQU_05717, PEQU_16247, PEQU_18225, PEQU_01075, PEQU_23262, PEQU_25804, PEQU_10148, PEQU_19020, PEQU_35075, PEQU_28679, PEQU_22324, PEQU_33452, PEQU_03214, PEQU_37449, PEQU_07488, PEQU_17098, PEQU_31328,
PEQU_26163, PEQU_14376, PEQU_35659, PEQU_16716, PEQU_00457, PEQU_16391, PEQU_12529, PEQU_12869, PEQU_39701, PEQU_08800, PEQU_05661, PEQU_34707, PEQU_05322, PEQU_40318, PEQU_35037, PEQU_13955, PEQU_11393, PEQU_41743, PEQU_07635, PEQU_23635, PEQU_38510, PEQU_22180, PEQU_38277, PEQU_00021, PEQU_36406,
PEQU_20149, PEQU_28687, PEQU_00394, PEQU_17974, PEQU_18431, PEQU_20983, PEQU_41977, PEQU_25276, PEQU_10655, PEQU_32522, PEQU_08420, PEQU_33215, PEQU_21062, PEQU_16811, PEQU_02633, PEQU_12217, PEQU_09636, PEQU_12899, PEQU_02781, PEQU_17371, PEQU_27649, PEQU_14039, PEQU_27692, PEQU_19059, PEQU_15226,
PEQU_30349, PEQU_09809, PEQU_26459, PEQU_15442, PEQU_11545, PEQU_11639, PEQU_05143, PEQU_19737, PEQU_13957, PEQU_18018, PEQU_30983, PEQU_25575, PEQU_35251, PEQU_11182, PEQU_34346, PEQU_14729, PEQU_15587, PEQU_10198, PEQU_39955, PEQU_01681, PEQU_01272, PEQU_20645, PEQU_31627, PEQU_23972, PEQU_19113,
PEQU_11072, PEQU_03850, PEQU_24110, PEQU_00072, PEQU_20510, PEQU_30099, PEQU_13873, PEQU_13481, PEQU_37029, PEQU_03522, PEQU_37438, PEQU_09409, PEQU_15200, PEQU_08265, PEQU_21702, PEQU_19752, PEQU_29643, PEQU_11547, PEQU_37963, PEQU_25868, PEQU_06417, PEQU_40557, PEQU_38517, PEQU_05681, PEQU_09167,
PEQU_08372, PEQU_02336, PEQU_19815, PEQU_07542, PEQU_02825, PEQU_34206, PEQU_26183, PEQU_06976, PEQU_00556, PEQU_21096, PEQU_29784, PEQU_10744, PEQU_24589, PEQU_39931, PEQU_30085, PEQU_14761, PEQU_17434, PEQU_08890, PEQU_20067, PEQU_10108, PEQU_10335, PEQU_21301, PEQU_25189, PEQU_40229, PEQU_40121,
PEQU_27721, PEQU_12193, PEQU_38077, PEQU_40086, PEQU_41311, PEQU_02322, PEQU_08766, PEQU_23177, PEQU_30729, PEQU_25046, PEQU_36788, PEQU_39805, PEQU_41301, PEQU_00440, PEQU_37585, PEQU_02591, PEQU_03839, PEQU_12563, PEQU_14369, PEQU_13693, PEQU_29703, PEQU_34066, PEQU_18059, PEQU_19319, PEQU_03274,
PEQU_32706, PEQU_23793, PEQU_32479, PEQU_27254, PEQU_28087, PEQU_21551, PEQU_04085, PEQU_07354, PEQU_40988, PEQU_07644, PEQU_08848, PEQU_21266, PEQU_40683, PEQU_06223, PEQU_05639, PEQU_17276, PEQU_33352, PEQU_12952, PEQU_30596, PEQU_14787, PEQU_37306, PEQU_23761, PEQU_11624, PEQU_04954, PEQU_17495,
PEQU_41059, PEQU_00847, PEQU_28430, PEQU_28094, PEQU_09960, PEQU_34923, PEQU_00120, PEQU_21473, PEQU_31822, PEQU_19845, PEQU_24595, PEQU_17352, PEQU_20770, PEQU_13608, PEQU_02019, PEQU_31792, PEQU_11288, PEQU_41179, PEQU_11845, PEQU_42023, PEQU_11035, PEQU_38305, PEQU_37379, PEQU_16382, PEQU_21457,
PEQU_22086, PEQU_01264, PEQU_30320, PEQU_12232, PEQU_09252, PEQU_36260, PEQU_37816, PEQU_28445, PEQU_05115, PEQU_41104, PEQU_29047, PEQU_19019, PEQU_34089, PEQU_28309, PEQU_07850, PEQU_41578, PEQU_17940, PEQU_40476, PEQU_36731, PEQU_11568, PEQU_33543, PEQU_02602, PEQU_13175, PEQU_36208, PEQU_03096,
PEQU_03146, PEQU_13089, PEQU_04822, PEQU_30764, PEQU_05392, PEQU_16424, PEQU_03449, PEQU_27461, PEQU_12440, PEQU_25118, PEQU_09703, PEQU_08056, PEQU_22588, PEQU_38189, PEQU_06209, PEQU_16348, PEQU_32524, PEQU_20545, PEQU_08222, PEQU_16860, PEQU_19568, PEQU_11316, PEQU_18233, PEQU_40360, PEQU_24142,
PEQU_08611, PEQU_07814, PEQU_21472, PEQU_10749, PEQU_06808, PEQU_39416, PEQU_02960, PEQU_32810, PEQU_12966, PEQU_38595, PEQU_13527, PEQU_10946, PEQU_08066, PEQU_38948, PEQU_35217, PEQU_11378, PEQU_27924, PEQU_04416, PEQU_15474, PEQU_36903, PEQU_10308, PEQU_38203, PEQU_02409, PEQU_15863, PEQU_19087,
PEQU_07257, PEQU_42200, PEQU_04536, PEQU_03248, PEQU_32554, PEQU_09207, PEQU_04438, PEQU_23050, PEQU_35724, PEQU_23730, PEQU_38840, PEQU_38617, PEQU_10998, PEQU_12632, PEQU_01732, PEQU_09964, PEQU_30033, PEQU_31573, PEQU_17856, PEQU_29082, PEQU_16793, PEQU_34313, PEQU_02446, PEQU_31467, PEQU_12050,
PEQU_28323, PEQU_18415, PEQU_01137, PEQU_36823, PEQU_32696, PEQU_39084, PEQU_37708, PEQU_32467, PEQU_16063, PEQU_23352, PEQU_21425, PEQU_37349, PEQU_06238, PEQU_34453, PEQU_22543, PEQU_12383, PEQU_38248, PEQU_32225, PEQU_38664, PEQU_16519, PEQU_18394, PEQU_09370, PEQU_11221, PEQU_16259, PEQU_32771,
PEQU_37895, PEQU_07455, PEQU_11319, PEQU_22744, PEQU_21961, PEQU_20824, PEQU_18575, PEQU_26871, PEQU_41824, PEQU_16992, PEQU_38503, PEQU_21071, PEQU_36935, PEQU_35564, PEQU_27125, PEQU_15659, PEQU_28190, PEQU_20465, PEQU_11950, PEQU_02085, PEQU_35308, PEQU_41408, PEQU_12104, PEQU_12467, PEQU_18814,
PEQU_03866, PEQU_05544, PEQU_02244, PEQU_27157, PEQU_14497, PEQU_11575, PEQU_06122, PEQU_28252, PEQU_40273, PEQU_22372, PEQU_08850, PEQU_35194, PEQU_07586, PEQU_27848, PEQU_08383, PEQU_35723, PEQU_37680, PEQU_02419, PEQU_34070, PEQU_12634, PEQU_02196, PEQU_37149, PEQU_13347, PEQU_13336, PEQU_11632,
PEQU_26649, PEQU_12914, PEQU_06718, PEQU_07023, PEQU_02529, PEQU_06237, PEQU_13783, PEQU_09982, PEQU_41818, PEQU_37755, PEQU_02583, PEQU_07660, PEQU_13635, PEQU_25909, PEQU_03259, PEQU_23003, PEQU_10259, PEQU_13357, PEQU_37753, PEQU_21211, PEQU_00401, PEQU_06762, PEQU_25531, PEQU_03701, PEQU_14970,
PEQU_07592, PEQU_06268, PEQU_03290, PEQU_25447, PEQU_27763, PEQU_11311, PEQU_08975, PEQU_12565, PEQU_22405, PEQU_18656, PEQU_27887, PEQU_39918, PEQU_11665, PEQU_14282, PEQU_18427, PEQU_32664, PEQU_24878, PEQU_29595, PEQU_25248, PEQU_04023, PEQU_13831, PEQU_13595, PEQU_11977, PEQU_19505, PEQU_36129,
PEQU_12230, PEQU_05079, PEQU_08648, PEQU_10181, PEQU_05452, PEQU_40253, PEQU_04024, PEQU_13721, PEQU_21582, PEQU_13971, PEQU_18094, PEQU_03995, PEQU_38541, PEQU_17208, PEQU_22787, PEQU_13620, PEQU_29828, PEQU_10598, PEQU_06384, PEQU_09608, PEQU_26263, PEQU_14190, PEQU_31854, PEQU_36440, PEQU_07815,
PEQU_02056, PEQU_13946, PEQU_10847, PEQU_16262, PEQU_04240, PEQU_41211, PEQU_31526, PEQU_21970, PEQU_37159, PEQU_10839, PEQU_18559, PEQU_08844, PEQU_23598, PEQU_41778, PEQU_24874, PEQU_20070, PEQU_00283, PEQU_09583, PEQU_05701, PEQU_06269, PEQU_33488, PEQU_06425, PEQU_32757, PEQU_34689, PEQU_07715,
PEQU_39013, PEQU_24089, PEQU_07319, PEQU_39530, PEQU_05347, PEQU_13042, PEQU_22296, PEQU_00611, PEQU_13779, PEQU_04110, PEQU_22423, PEQU_12768, PEQU_21072, PEQU_10968, PEQU_02973, PEQU_03665, PEQU_30003, PEQU_37648, PEQU_00829, PEQU_19406, PEQU_36452, PEQU_35778, PEQU_02464, PEQU_03898, PEQU_20330,
PEQU_05834, PEQU_25229, PEQU_37736, PEQU_37993, PEQU_15814, PEQU_22348, PEQU_09434, PEQU_25756, PEQU_30955, PEQU_41949, PEQU_12118, PEQU_14443, PEQU_10718, PEQU_18436, PEQU_03484, PEQU_35786, PEQU_32346, PEQU_16153, PEQU_33974, PEQU_05313, PEQU_07494, PEQU_40365, PEQU_24942, PEQU_08228, PEQU_16665,
PEQU_33614, PEQU_09662, PEQU_14335, PEQU_09272, PEQU_01111, PEQU_04437, PEQU_12973, PEQU_18080, PEQU_38919, PEQU_28371, PEQU_19773, PEQU_10997, PEQU_17273, PEQU_16006, PEQU_08398, PEQU_12219, PEQU_16126, PEQU_26457, PEQU_04524, PEQU_19942, PEQU_07800, PEQU_02143, PEQU_02171, PEQU_32844, PEQU_36400,
PEQU_09527, PEQU_02870, PEQU_08984, PEQU_06454, PEQU_08259, PEQU_36648, PEQU_12171, PEQU_09445, PEQU_09052, PEQU_21727, PEQU_26605, PEQU_04401, PEQU_20101, PEQU_26412, PEQU_20790, PEQU_14452, PEQU_12165, PEQU_08271, PEQU_13359, PEQU_19661, PEQU_04340, PEQU_20166, PEQU_01354, PEQU_27762, PEQU_38690,
PEQU_00786, PEQU_09455, PEQU_06206, PEQU_40299, PEQU_04509, PEQU_25220, PEQU_20868, PEQU_39611, PEQU_22720, PEQU_08627, PEQU_17522, PEQU_03999, PEQU_11165, PEQU_11555, PEQU_02703, PEQU_23674, PEQU_36261, PEQU_15824, PEQU_38650, PEQU_01124, PEQU_12555, PEQU_42273, PEQU_28426, PEQU_28029, PEQU_31580,
PEQU_28804, PEQU_06474, PEQU_31882, PEQU_12680, PEQU_07584, PEQU_05344, PEQU_12303, PEQU_31086, PEQU_17314, PEQU_08477, PEQU_11874, PEQU_01710, PEQU_01495, PEQU_00310, PEQU_08621, PEQU_20289, PEQU_10461, PEQU_38882, PEQU_36599, PEQU_37332, PEQU_17593, PEQU_14028, PEQU_02039, PEQU_24409, PEQU_39186,
PEQU_24596, PEQU_33185, PEQU_18864, PEQU_40468, PEQU_13676, PEQU_20945, PEQU_19054, PEQU_31884, PEQU_07284, PEQU_09192, PEQU_04584, PEQU_16733, PEQU_04090, PEQU_01487, PEQU_40106, PEQU_10345, PEQU_34215, PEQU_00843, PEQU_24156, PEQU_18570, PEQU_23240, PEQU_15146, PEQU_22036, PEQU_36323, PEQU_24679,
PEQU_03266, PEQU_15305

Regulon: PEQU_08965 targets
